A KEGG organism pathway
Organism: Pseudochaenichthys georgianus (South Georgia icefish) (Eukaryotes > Animals > Fishes > other Teleostei)
The steps and any description are KEGG's general ones. This genome's genes are matched to them by orthology.

[Reaction sequence 1]
1) sn-Glycerol 3-phosphate => 1-Acyl-sn-glycerol 3-phosphate. sn-Glycerol 3-phosphate + Acyl-CoA <=> 1-Acyl-sn-glycerol 3-phosphate + CoA (R00851, EC 2.3.1.15). Catalysed by glycerol-3-phosphate O-acyltransferase 1/2: gpat2 (117453192), gpam (117465246); glycerol-3-phosphate O-acyltransferase 3/4: 117440929, 117441511, 117452844.
2) 1-Acyl-sn-glycerol 3-phosphate => Phosphatidate. Phosphatidate + CoA <=> 1-Acyl-sn-glycerol 3-phosphate + Acyl-CoA (R02241, EC 2.3.1.51). Catalysed by lysophosphatidate acyltransferase: agpat2 (117456252); lysocardiolipin and lysophospholipid acyltransferase: lclat1 (117468068); lysophospholipid acyltransferase 1/2: mboat1 (117460305), mboat2a (117467626); lysophosphatidic acid acyltransferase / lysophosphatidylinositol acyltransferase: agpat4 (117460051), agpat3 (117466453); lysophosphatidiate acyltransferase: agpat5 (117459480).
3) Phosphatidate => 1,2-Diacyl-sn-glycerol. Phosphatidate + H2O <=> 1,2-Diacyl-sn-glycerol + Orthophosphate (R02239, EC 3.1.3.4). Catalysed by phospholipid phosphatase: plpp1a (117443636), plpp3 (117445683), plpp2b (117445806), ppap2d (117450686), 117452761, 117453872, 117462946, plpp2a (117467737); phosphatidate phosphatase LPIN: 117439735, 117446921, lpin2 (117462009), 117465688; diacylglycerol diphosphate phosphatase / phosphatidate phosphatase: plpp5 (117452370), plpp4 (117460171).
4) 1,2-Diacyl-sn-glycerol => Triacylglycerol. Triacylglycerol + CoA <=> 1,2-Diacyl-sn-glycerol + Acyl-CoA (R02251, EC 2.3.1.20). Catalysed by diacylglycerol O-acyltransferase 1: 117454968, dgat1b (117461388); diacylglycerol O-acyltransferase 2: 117458100, 117458101, dgat2 (117458154), mogat3b (117458676).

[Reaction sequence 2]
1) Triacylglycerol => 1,2-Diacyl-sn-glycerol. Triacylglycerol + H2O <=> 1,2-Diacyl-sn-glycerol + Fatty acid (R02250, EC 3.1.1.3). Catalysed by bile salt-stimulated lipase: 117455753, 117456352, 117456414, 117456416, 117456421, 117456439, 117461182; patatin-like phospholipase domain-containing protein 3: pnpla3 (117439009); pancreatic lipase-related protein 1: 117466005; patatin-like phospholipase domain-containing protein 2: 117447708, pnpla2 (117448238); hepatic triacylglycerol lipase: lipca (117442562); endothelial lipase: lipg (117452057).
2) 1,2-Diacyl-sn-glycerol => 1-Acylglycerol. 1,2-Diacyl-sn-glycerol + H2O <=> 1-Acylglycerol + Fatty acid (R02687, EC 3.1.1.3). Catalysed by bile salt-stimulated lipase: 117455753, 117456352, 117456414, 117456416, 117456421, 117456439, 117461182; patatin-like phospholipase domain-containing protein 3: pnpla3; pancreatic lipase-related protein 1: 117466005; patatin-like phospholipase domain-containing protein 2: 117447708, pnpla2; hepatic triacylglycerol lipase: lipca; endothelial lipase: lipg.
3) 1-Acylglycerol => Glycerol. 1-Acylglycerol + H2O <=> Glycerol + Fatty acid (R01351, EC 3.1.1.23). Catalysed by acylglycerol lipase: mgll (117449467); abhydrolase domain-containing protein 16A: abhd16a (117460251).

[Further reactions]
  Glycerol => sn-Glycerol 3-phosphate. ATP + Glycerol <=> ADP + sn-Glycerol 3-phosphate (R00847, EC 2.7.1.30). Catalysed by glycerol kinase: 117443199, 117466194.
  1-Acylglycerol => 1-Acyl-sn-glycerol 3-phosphate. ATP + 1-Acylglycerol <=> ADP + 1-Acyl-sn-glycerol 3-phosphate (R02757, EC 2.7.1.94). Catalysed by acylglycerol kinase: agk (117448026).
  1-Acylglycerol => 1,2-Diacyl-sn-glycerol. Acyl-CoA + 1-Acylglycerol <=> CoA + 1,2-Diacyl-sn-glycerol (R03755, EC 2.3.1.22). Catalysed by 2-acylglycerol O-acyltransferase 2: mogat2 (117458643); DGAT1/2-independent enzyme synthesizing storage lipids: tmem68 (117462331).
  1,2-Diacyl-sn-glycerol => Phosphatidate. ATP + 1,2-Diacyl-sn-glycerol <=> ADP + Phosphatidate (R02240, EC 2.7.1.107). Catalysed by diacylglycerol kinase (ATP): dgke (117443099), 117457732, 117463558, dgki (117468306).
  Digalactosyl-diacylglycerol => 1,2-Diacyl-3-beta-D-galactosyl-sn-glycerol. Digalactosyl-diacylglycerol + H2O <=> 1,2-Diacyl-3-beta-D-galactosyl-sn-glycerol + D-Galactose (R04470, EC 3.2.1.22). Catalysed by alpha-galactosidase: gla (117453774).
  Triacylglycerol => Fatty acid + 1,2-Diacyl-sn-glycerol. Glycerol + Fatty acid <=> Triacylglycerol (R01350, EC 3.1.1.34). Catalysed by lipoprotein lipase: lpla (117445278), lpl2a (117445700).
  1-Acylglycerol => 1,2-Diacyl-sn-glycerol. 2,3-Dehydroacyl-CoA + 1-Acylglycerol <=> CoA + 1,2-Diacyl-sn-glycerol (R03756, EC 2.3.1.22). Catalysed by 2-acylglycerol O-acyltransferase 2: mogat2; DGAT1/2-independent enzyme synthesizing storage lipids: tmem68.
  Glycerone => Glycerone phosphate. ATP + Glycerone <=> ADP + Glycerone phosphate (R01011, EC 2.7.1.29). Catalysed by triose/dihydroxyacetone kinase / FAD-AMP lyase (cyclizing): tkfc (117463380).
  Glycerol <=> D-Glyceraldehyde. Glycerol + NAD+ <=> D-Glyceraldehyde + NADH + H+ (R01036, EC 1.1.1.21). Catalysed by aldehyde reductase: 117444746, 117463637.
  D-Glyceraldehyde <=> D-Glycerate. D-Glyceraldehyde + NAD+ + H2O <=> D-Glycerate + NADH + H+ (R01752, EC 1.2.1.3). Catalysed by aldehyde dehydrogenase (NAD+): aldh16a1 (117440626), 117456943, 117457113, aldh3a2b (117459087), 117460601; aldehyde dehydrogenase family 9 member A1: 117445033, aldh9a1b (117462240); aldehyde dehydrogenase family 7 member A1: 117445293, 117445447.
  D-Glycerate => 2-Phospho-D-glycerate. D-Glycerate + ATP <=> 2-Phospho-D-glycerate + ADP (R08572, EC 2.7.1.165). Catalysed by glycerate 2-kinase: glyctk (117446318).
  Glycerol <=> D-Glyceraldehyde. Glycerol + NADP+ <=> D-Glyceraldehyde + NADPH + H+ (R01041, EC 1.1.1.2, 1.1.1.21). Catalysed by alcohol dehydrogenase (NADP+): akr1a1b (117445580), akr1a1a (117451955); aldehyde reductase: 117444746, 117463637.

This pathway is Glycerolipid metabolism - Pseudochaenichthys georgianus (South Georgia icefish).
KEGG pathway pgeo00561
Class: Metabolism > Lipid metabolism

[Modules complete in this genome]
  Acylglycerol degradation (M00098)
  Triacylglycerol biosynthesis (M00089)
